One subsystem of 2596942.3 (emmamglass/ProbioticsAndWomensHealth), a genome-scale metabolic model of Enorma shizhengliae: 10 reactions and 13 genes.
The model file names no subsystems; reactions are grouped by the subsystem or pathway that their identifiers have in BiGG, VMH, KEGG or MetaCyc, so a group may be only a fragment of its pathway.
The model names genes by KEGG entries, such as orn:DV701_17895. These are probably homologs, not this organism's own genes.

reaction | equation | compartment | EC | gene rule | PMID
Phosphatidylglycerol:Membrane-Derived-Oligosaccharide-D-Glucose Glycerophosphotransferase | Phosphatidylglycerol + Diglucosyl-diacylglycerol ⇌ Glycerophosphoglycoglycerolipid + 1,2-Diacyl-sn-glycerol | cytosol | 2.7.8.20 | orn:DV701_17895 or minf:MESINF_2052 | -
ATP:1,2-diacylglycerol 3-phosphotransferase | 1,2-Diacyl-sn-glycerol + ATP ⇌ 1,2-diacyl-sn-glycerol 3-phosphate + ADP + H+ | cytosol | 2.7.1.107 | duc:UCH007_03480 or caer:CSV91_01370 or apr:Apre_0330 | -
Acyl-Coa:1,2-Diacyl-Sn-Glycerol O-Acyltransferase | Triglyceride + CoA ⇌ Acyl-CoA + 1,2-Diacyl-sn-glycerol | cytosol | 2.3.1.20 | samb:SAM23877_6288 or ami:Amir_1031 | -
Diacylglycerol Acylhydrolase | H2O + 1,2-Diacyl-sn-glycerol ⇌ Carboxylic acid + Glyceride + H+ | cytosol | 3.1.1.3, 3.1.1.79 | sgp:SpiGrapes_2883 | -
Monoacylglycerol Acylhydrolase | H2O + Glyceride ⇌ Carboxylic acid + H+ + Glycerol | cytosol | 3.1.1.23, 3.1.1.79 | toy:FO059_13460 | -
Glycerol:Nad+ 2-Oxidoreductase | Glycerol + NAD ⇌ Glycerone + NADH + H+ | cytosol | 1.1.1.6 | pcat:Pcatena_12520 | -
ATP:glycerol 3-phosphotransferase | ATP + Glycerol ⇌ ADP + H+ + Glycerol-3-phosphate | cytosol | 2.7.1.30 | cgo:Corgl_0180 | -
UDPglucose:1,2-diacylglycerol 3-D-glucosyltransferase | UDP-glucose + 1,2-Diacyl-sn-glycerol ⇌ Glcbeta1->3acyl2Gro + UDP | cytosol | 2.4.1.157, 2.4.1.336 | cgo:Corgl_1015 | -
Triacylglycerol acylhydrolase | H2O + Triglyceride ⇌ 1,2-Diacyl-sn-glycerol + Fatty acid + H+ | cytosol | 3.1.1.3 | sgp:SpiGrapes_2883 | -
Digalactosyl-diacylglycerol galactohydrolase | 2,3-Di-O-acyl-1-O-(6-O-alpha-D-galactosyl-beta-D-galactosyl)-D- glycerol + H2O ⇌ MGDG + alpha-D-Galactose | cytosol | 3.2.1.22 | olo:ADJ70_09505 | -

Genes: duc:UCH007_03480, caer:CSV91_01370, apr:Apre_0330, pcat:Pcatena_12520, orn:DV701_17895, minf:MESINF_2052, samb:SAM23877_6288, ami:Amir_1031, sgp:SpiGrapes_2883, cgo:Corgl_1015, toy:FO059_13460, cgo:Corgl_0180, olo:ADJ70_09505

Subsystem: Glycerolipid metabolism